21 > 8 > 1 > 7 > 2
Solanum tuberosum, MapMan bin assignment (Mercator4 v7, UniTato)

Identifier: 21.8.1.7.2
Parent bin: Cell wall organisation > cutin and suberin > cuticular lipid formation > alkane-forming pathway
Child terms with annotated genes: 21 > 8 > 1 > 7 > 2 > 1 (1); 21 > 8 > 1 > 7 > 2 > 2 (10)

21 > 8 > 1 > 7 > 2 > 1 (1):
Soltu.DM.10G025910

21 > 8 > 1 > 7 > 2 > 2 (10):
LOC102605483, Soltu.DM.01G035420, Soltu.DM.03G021890, Soltu.DM.04G032930, Soltu.DM.05G001010, Soltu.DM.06G002230, Soltu.DM.06G014030, Soltu.DM.06G033760, Soltu.DM.09G017930, Soltu.DM.12G002810
